ecModel_batch (Yeast-Species-GEMs, ec_Kluyveromyces_lactis_GEM): Glycerolipid metabolism (part 5 of 5)
Organism: Kluyveromyces lactis
572 reactions and 29 genes.

reaction | equation | compartment | EC | gene rule | PMID
arm_r_3268: TAG lipase (1-16:1, 2-16:1, 3-16:0), lipid particle (arm) | triglyceride (1-16:1, 2-16:1, 3-16:0) + H2O → pmet_r_3268 | lipid particle | - | LDH1 or TGL4 or TGL3 or TGL5 | -
r_3268No1: TAG lipase (1-16:1, 2-16:1, 3-16:0), lipid particle (No1) | 4.3862e-09 prot_Q6CM48 [cytoplasm] + pmet_r_3268 [lipid particle] → H+ [lipid particle] + palmitate [lipid particle] + diglyceride (1-16:1, 2-16:1) [lipid particle] | several | - | LDH1 | -
r_2410: diacylglycerol acyltransferase (1-16:1, 2-16:1, 3-16:1), lipid particle | palmitoleoyl-CoA(4-) + diglyceride (1-16:1, 2-16:1) → CoA + triglyceride (1-16:1, 2-16:1, 3-16:1) | lipid particle | 2.3.1.20, 2.3.1.22 | DGA1 | -
arm_r_3269: TAG lipase (1-16:1, 2-16:1, 3-16:1), lipid particle (arm) | triglyceride (1-16:1, 2-16:1, 3-16:1) + H2O → pmet_r_3269 | lipid particle | - | LDH1 or TGL4 or TGL3 or TGL5 | -
r_3269No1: TAG lipase (1-16:1, 2-16:1, 3-16:1), lipid particle (No1) | 4.3862e-09 prot_Q6CM48 [cytoplasm] + pmet_r_3269 [lipid particle] → H+ [lipid particle] + palmitoleate [lipid particle] + diglyceride (1-16:1, 2-16:1) [lipid particle] | several | - | LDH1 | -
r_2418: diacylglycerol acyltransferase (1-16:1, 2-16:1, 3-18:0), lipid particle | stearoyl-CoA + diglyceride (1-16:1, 2-16:1) → CoA + triglyceride (1-16:1, 2-16:1, 3-18:0) | lipid particle | 2.3.1.20, 2.3.1.22 | DGA1 | -
arm_r_3270: TAG lipase (1-16:1, 2-16:1, 3-18:0), lipid particle (arm) | triglyceride (1-16:1, 2-16:1, 3-18:0) + H2O → pmet_r_3270 | lipid particle | - | LDH1 or TGL4 or TGL3 or TGL5 | -
r_3270No1: TAG lipase (1-16:1, 2-16:1, 3-18:0), lipid particle (No1) | 4.3862e-09 prot_Q6CM48 [cytoplasm] + pmet_r_3270 [lipid particle] → H+ [lipid particle] + stearate [lipid particle] + diglyceride (1-16:1, 2-16:1) [lipid particle] | several | - | LDH1 | -
r_2426: diacylglycerol acyltransferase (1-16:1, 2-16:1, 3-18:1), lipid particle | oleoyl-CoA + diglyceride (1-16:1, 2-16:1) → CoA + triglyceride (1-16:1, 2-16:1, 3-18:1) | lipid particle | 2.3.1.20, 2.3.1.22 | DGA1 | -
arm_r_3271: TAG lipase (1-16:1, 2-16:1, 3-18:1), lipid particle (arm) | triglyceride (1-16:1, 2-16:1, 3-18:1) + H2O → pmet_r_3271 | lipid particle | - | LDH1 or TGL4 or TGL3 or TGL5 | -
r_3271No1: TAG lipase (1-16:1, 2-16:1, 3-18:1), lipid particle (No1) | 4.3862e-09 prot_Q6CM48 [cytoplasm] + pmet_r_3271 [lipid particle] → H+ [lipid particle] + oleate [lipid particle] + diglyceride (1-16:1, 2-16:1) [lipid particle] | several | - | LDH1 | -
r_3297: DAG lipase (1-16:1, 2-16:1), lipid particle | diglyceride (1-16:1, 2-16:1) + H2O → H+ + palmitoleate + 1-monoglyceride (16:1) | lipid particle | 3.1.1.3 | ATG15 or TGL3 | -
r_3309: MAG lipase (1-16:1), lipid particle | H2O + 1-monoglyceride (16:1) → H+ + palmitoleate + glycerol | lipid particle | 3.1.1.23 | YJU3 | -
r_3271No2: TAG lipase (1-16:1, 2-16:1, 3-18:1), lipid particle (No2) | 4.3862e-09 prot_Q6CXK3 [cytoplasm] + pmet_r_3271 [lipid particle] → H+ [lipid particle] + oleate [lipid particle] + diglyceride (1-16:1, 2-16:1) [lipid particle] | several | - | TGL4 | -
r_3271No3: TAG lipase (1-16:1, 2-16:1, 3-18:1), lipid particle (No3) | 4.3862e-09 prot_Q6CX94 [cytoplasm] + pmet_r_3271 [lipid particle] → H+ [lipid particle] + oleate [lipid particle] + diglyceride (1-16:1, 2-16:1) [lipid particle] | several | - | TGL3 | -
r_3270No2: TAG lipase (1-16:1, 2-16:1, 3-18:0), lipid particle (No2) | 4.3862e-09 prot_Q6CXK3 [cytoplasm] + pmet_r_3270 [lipid particle] → H+ [lipid particle] + stearate [lipid particle] + diglyceride (1-16:1, 2-16:1) [lipid particle] | several | - | TGL4 | -
r_3270No3: TAG lipase (1-16:1, 2-16:1, 3-18:0), lipid particle (No3) | 4.3862e-09 prot_Q6CX94 [cytoplasm] + pmet_r_3270 [lipid particle] → H+ [lipid particle] + stearate [lipid particle] + diglyceride (1-16:1, 2-16:1) [lipid particle] | several | - | TGL3 | -
r_3269No2: TAG lipase (1-16:1, 2-16:1, 3-16:1), lipid particle (No2) | 4.3862e-09 prot_Q6CXK3 [cytoplasm] + pmet_r_3269 [lipid particle] → H+ [lipid particle] + palmitoleate [lipid particle] + diglyceride (1-16:1, 2-16:1) [lipid particle] | several | - | TGL4 | -
r_3269No3: TAG lipase (1-16:1, 2-16:1, 3-16:1), lipid particle (No3) | 4.3862e-09 prot_Q6CX94 [cytoplasm] + pmet_r_3269 [lipid particle] → H+ [lipid particle] + palmitoleate [lipid particle] + diglyceride (1-16:1, 2-16:1) [lipid particle] | several | - | TGL3 | -
r_3268No2: TAG lipase (1-16:1, 2-16:1, 3-16:0), lipid particle (No2) | 4.3862e-09 prot_Q6CXK3 [cytoplasm] + pmet_r_3268 [lipid particle] → H+ [lipid particle] + palmitate [lipid particle] + diglyceride (1-16:1, 2-16:1) [lipid particle] | several | - | TGL4 | -
r_3268No3: TAG lipase (1-16:1, 2-16:1, 3-16:0), lipid particle (No3) | 4.3862e-09 prot_Q6CX94 [cytoplasm] + pmet_r_3268 [lipid particle] → H+ [lipid particle] + palmitate [lipid particle] + diglyceride (1-16:1, 2-16:1) [lipid particle] | several | - | TGL3 | -
r_2403: diacylglycerol acyltransferase (1-16:1, 2-18:1, 3-16:0), lipid particle | palmitoyl-CoA + diglyceride (1-16:1, 2-18:1) → CoA + triglyceride (1-16:1, 2-18:1, 3-16:0) | lipid particle | 2.3.1.20, 2.3.1.22 | DGA1 | -
arm_r_3284: TAG lipase (1-16:1, 2-18:1, 3-16:0), lipid particle (arm) | triglyceride (1-16:1, 2-18:1, 3-16:0) + H2O → pmet_r_3284 | lipid particle | - | LDH1 or TGL4 or TGL3 or TGL5 | -
r_3284No1: TAG lipase (1-16:1, 2-18:1, 3-16:0), lipid particle (No1) | 4.3862e-09 prot_Q6CM48 [cytoplasm] + pmet_r_3284 [lipid particle] → H+ [lipid particle] + palmitate [lipid particle] + diglyceride (1-16:1, 2-18:1) [lipid particle] | several | - | LDH1 | -
r_2411: diacylglycerol acyltransferase (1-16:1, 2-18:1, 3-16:1), lipid particle | palmitoleoyl-CoA(4-) + diglyceride (1-16:1, 2-18:1) → CoA + triglyceride (1-16:1, 2-18:1, 3-16:1) | lipid particle | 2.3.1.20, 2.3.1.22 | DGA1 | -
arm_r_3285: TAG lipase (1-16:1, 2-18:1, 3-16:1), lipid particle (arm) | triglyceride (1-16:1, 2-18:1, 3-16:1) + H2O → pmet_r_3285 | lipid particle | - | LDH1 or TGL4 or TGL3 or TGL5 | -
r_3285No1: TAG lipase (1-16:1, 2-18:1, 3-16:1), lipid particle (No1) | 4.3862e-09 prot_Q6CM48 [cytoplasm] + pmet_r_3285 [lipid particle] → H+ [lipid particle] + palmitoleate [lipid particle] + diglyceride (1-16:1, 2-18:1) [lipid particle] | several | - | LDH1 | -
r_2419: diacylglycerol acyltransferase (1-16:1, 2-18:1, 3-18:0), lipid particle | stearoyl-CoA + diglyceride (1-16:1, 2-18:1) → CoA + triglyceride (1-16:1, 2-18:1, 3-18:0) | lipid particle | 2.3.1.20, 2.3.1.22 | DGA1 | -
arm_r_3286: TAG lipase (1-16:1, 2-18:1, 3-18:0), lipid particle (arm) | triglyceride (1-16:1, 2-18:1, 3-18:0) + H2O → pmet_r_3286 | lipid particle | - | LDH1 or TGL4 or TGL3 or TGL5 | -
r_3286No1: TAG lipase (1-16:1, 2-18:1, 3-18:0), lipid particle (No1) | 4.3862e-09 prot_Q6CM48 [cytoplasm] + pmet_r_3286 [lipid particle] → H+ [lipid particle] + stearate [lipid particle] + diglyceride (1-16:1, 2-18:1) [lipid particle] | several | - | LDH1 | -
r_2427: diacylglycerol acyltransferase (1-16:1, 2-18:1, 3-18:1), lipid particle | oleoyl-CoA + diglyceride (1-16:1, 2-18:1) → CoA + triglyceride (1-16:1, 2-18:1, 3-18:1) | lipid particle | 2.3.1.20, 2.3.1.22 | DGA1 | -
arm_r_3287: TAG lipase (1-16:1, 2-18:1, 3-18:1), lipid particle (arm) | triglyceride (1-16:1, 2-18:1, 3-18:1) + H2O → pmet_r_3287 | lipid particle | - | LDH1 or TGL4 or TGL3 or TGL5 | -
r_3287No1: TAG lipase (1-16:1, 2-18:1, 3-18:1), lipid particle (No1) | 4.3862e-09 prot_Q6CM48 [cytoplasm] + pmet_r_3287 [lipid particle] → H+ [lipid particle] + oleate [lipid particle] + diglyceride (1-16:1, 2-18:1) [lipid particle] | several | - | LDH1 | -
r_3301: DAG lipase (1-16:1, 2-18:1), lipid particle | diglyceride (1-16:1, 2-18:1) + H2O → H+ + oleate + 1-monoglyceride (16:1) | lipid particle | 3.1.1.3 | TGL3 | -
r_3287No2: TAG lipase (1-16:1, 2-18:1, 3-18:1), lipid particle (No2) | 4.3862e-09 prot_Q6CXK3 [cytoplasm] + pmet_r_3287 [lipid particle] → H+ [lipid particle] + oleate [lipid particle] + diglyceride (1-16:1, 2-18:1) [lipid particle] | several | - | TGL4 | -
r_3287No3: TAG lipase (1-16:1, 2-18:1, 3-18:1), lipid particle (No3) | 4.3862e-09 prot_Q6CX94 [cytoplasm] + pmet_r_3287 [lipid particle] → H+ [lipid particle] + oleate [lipid particle] + diglyceride (1-16:1, 2-18:1) [lipid particle] | several | - | TGL3 | -
r_3286No2: TAG lipase (1-16:1, 2-18:1, 3-18:0), lipid particle (No2) | 4.3862e-09 prot_Q6CXK3 [cytoplasm] + pmet_r_3286 [lipid particle] → H+ [lipid particle] + stearate [lipid particle] + diglyceride (1-16:1, 2-18:1) [lipid particle] | several | - | TGL4 | -
r_3286No3: TAG lipase (1-16:1, 2-18:1, 3-18:0), lipid particle (No3) | 4.3862e-09 prot_Q6CX94 [cytoplasm] + pmet_r_3286 [lipid particle] → H+ [lipid particle] + stearate [lipid particle] + diglyceride (1-16:1, 2-18:1) [lipid particle] | several | - | TGL3 | -
r_3285No2: TAG lipase (1-16:1, 2-18:1, 3-16:1), lipid particle (No2) | 4.3862e-09 prot_Q6CXK3 [cytoplasm] + pmet_r_3285 [lipid particle] → H+ [lipid particle] + palmitoleate [lipid particle] + diglyceride (1-16:1, 2-18:1) [lipid particle] | several | - | TGL4 | -
r_3285No3: TAG lipase (1-16:1, 2-18:1, 3-16:1), lipid particle (No3) | 4.3862e-09 prot_Q6CX94 [cytoplasm] + pmet_r_3285 [lipid particle] → H+ [lipid particle] + palmitoleate [lipid particle] + diglyceride (1-16:1, 2-18:1) [lipid particle] | several | - | TGL3 | -
r_3284No2: TAG lipase (1-16:1, 2-18:1, 3-16:0), lipid particle (No2) | 4.3862e-09 prot_Q6CXK3 [cytoplasm] + pmet_r_3284 [lipid particle] → H+ [lipid particle] + palmitate [lipid particle] + diglyceride (1-16:1, 2-18:1) [lipid particle] | several | - | TGL4 | -
r_3284No3: TAG lipase (1-16:1, 2-18:1, 3-16:0), lipid particle (No3) | 4.3862e-09 prot_Q6CX94 [cytoplasm] + pmet_r_3284 [lipid particle] → H+ [lipid particle] + palmitate [lipid particle] + diglyceride (1-16:1, 2-18:1) [lipid particle] | several | - | TGL3 | -
r_2404: diacylglycerol acyltransferase (1-18:0, 2-16:1, 3-16:0), lipid particle | palmitoyl-CoA + diglyceride (1-18:0, 2-16:1) → CoA + triglyceride (1-18:0, 2-16:1, 3-16:0) | lipid particle | 2.3.1.20, 2.3.1.22 | DGA1 | -
arm_r_3272: TAG lipase (1-18:0, 2-16:1, 3-16:0), lipid particle (arm) | triglyceride (1-18:0, 2-16:1, 3-16:0) + H2O → pmet_r_3272 | lipid particle | - | LDH1 or TGL4 or TGL3 or TGL5 | -
r_3272No1: TAG lipase (1-18:0, 2-16:1, 3-16:0), lipid particle (No1) | 4.3862e-09 prot_Q6CM48 [cytoplasm] + pmet_r_3272 [lipid particle] → H+ [lipid particle] + palmitate [lipid particle] + diglyceride (1-18:0, 2-16:1) [lipid particle] | several | - | LDH1 | -
r_2412: diacylglycerol acyltransferase (1-18:0, 2-16:1, 3-16:1), lipid particle | palmitoleoyl-CoA(4-) + diglyceride (1-18:0, 2-16:1) → CoA + triglyceride (1-18:0, 2-16:1, 3-16:1) | lipid particle | 2.3.1.20, 2.3.1.22 | DGA1 | -
arm_r_3273: TAG lipase (1-18:0, 2-16:1, 3-16:1), lipid particle (arm) | triglyceride (1-18:0, 2-16:1, 3-16:1) + H2O → pmet_r_3273 | lipid particle | - | LDH1 or TGL4 or TGL3 or TGL5 | -
r_3273No1: TAG lipase (1-18:0, 2-16:1, 3-16:1), lipid particle (No1) | 4.3862e-09 prot_Q6CM48 [cytoplasm] + pmet_r_3273 [lipid particle] → H+ [lipid particle] + palmitoleate [lipid particle] + diglyceride (1-18:0, 2-16:1) [lipid particle] | several | - | LDH1 | -
r_2420: diacylglycerol acyltransferase (1-18:0, 2-16:1, 3-18:0), lipid particle | stearoyl-CoA + diglyceride (1-18:0, 2-16:1) → CoA + triglyceride (1-18:0, 2-16:1, 3-18:0) | lipid particle | 2.3.1.20, 2.3.1.22 | DGA1 | -
arm_r_3274: TAG lipase (1-18:0, 2-16:1, 3-18:0), lipid particle (arm) | triglyceride (1-18:0, 2-16:1, 3-18:0) + H2O → pmet_r_3274 | lipid particle | - | LDH1 or TGL4 or TGL3 or TGL5 | -
r_3274No1: TAG lipase (1-18:0, 2-16:1, 3-18:0), lipid particle (No1) | 4.3862e-09 prot_Q6CM48 [cytoplasm] + pmet_r_3274 [lipid particle] → H+ [lipid particle] + stearate [lipid particle] + diglyceride (1-18:0, 2-16:1) [lipid particle] | several | - | LDH1 | -
r_2428: diacylglycerol acyltransferase (1-18:0, 2-16:1, 3-18:1), lipid particle | oleoyl-CoA + diglyceride (1-18:0, 2-16:1) → CoA + triglyceride (1-18:0, 2-16:1, 3-18:1) | lipid particle | 2.3.1.20, 2.3.1.22 | DGA1 | -
arm_r_3275: TAG lipase (1-18:0, 2-16:1, 3-18:1), lipid particle (arm) | triglyceride (1-18:0, 2-16:1, 3-18:1) + H2O → pmet_r_3275 | lipid particle | - | LDH1 or TGL4 or TGL3 or TGL5 | -
r_3275No1: TAG lipase (1-18:0, 2-16:1, 3-18:1), lipid particle (No1) | 4.3862e-09 prot_Q6CM48 [cytoplasm] + pmet_r_3275 [lipid particle] → H+ [lipid particle] + oleate [lipid particle] + diglyceride (1-18:0, 2-16:1) [lipid particle] | several | - | LDH1 | -
r_3298: DAG lipase (1-18:0, 2-16:1), lipid particle | diglyceride (1-18:0, 2-16:1) + H2O → H+ + palmitoleate + 1-monoglyceride (18:0) | lipid particle | 3.1.1.3 | TGL3 | -
r_3310: MAG lipase (1-18:0), lipid particle | H2O + 1-monoglyceride (18:0) → H+ + stearate + glycerol | lipid particle | 3.1.1.23 | YJU3 | -
r_3275No2: TAG lipase (1-18:0, 2-16:1, 3-18:1), lipid particle (No2) | 4.3862e-09 prot_Q6CXK3 [cytoplasm] + pmet_r_3275 [lipid particle] → H+ [lipid particle] + oleate [lipid particle] + diglyceride (1-18:0, 2-16:1) [lipid particle] | several | - | TGL4 | -
r_3275No3: TAG lipase (1-18:0, 2-16:1, 3-18:1), lipid particle (No3) | 4.3862e-09 prot_Q6CX94 [cytoplasm] + pmet_r_3275 [lipid particle] → H+ [lipid particle] + oleate [lipid particle] + diglyceride (1-18:0, 2-16:1) [lipid particle] | several | - | TGL3 | -
r_3274No2: TAG lipase (1-18:0, 2-16:1, 3-18:0), lipid particle (No2) | 4.3862e-09 prot_Q6CXK3 [cytoplasm] + pmet_r_3274 [lipid particle] → H+ [lipid particle] + stearate [lipid particle] + diglyceride (1-18:0, 2-16:1) [lipid particle] | several | - | TGL4 | -
r_3274No3: TAG lipase (1-18:0, 2-16:1, 3-18:0), lipid particle (No3) | 4.3862e-09 prot_Q6CX94 [cytoplasm] + pmet_r_3274 [lipid particle] → H+ [lipid particle] + stearate [lipid particle] + diglyceride (1-18:0, 2-16:1) [lipid particle] | several | - | TGL3 | -
r_3273No2: TAG lipase (1-18:0, 2-16:1, 3-16:1), lipid particle (No2) | 4.3862e-09 prot_Q6CXK3 [cytoplasm] + pmet_r_3273 [lipid particle] → H+ [lipid particle] + palmitoleate [lipid particle] + diglyceride (1-18:0, 2-16:1) [lipid particle] | several | - | TGL4 | -
r_3273No3: TAG lipase (1-18:0, 2-16:1, 3-16:1), lipid particle (No3) | 4.3862e-09 prot_Q6CX94 [cytoplasm] + pmet_r_3273 [lipid particle] → H+ [lipid particle] + palmitoleate [lipid particle] + diglyceride (1-18:0, 2-16:1) [lipid particle] | several | - | TGL3 | -
r_3272No2: TAG lipase (1-18:0, 2-16:1, 3-16:0), lipid particle (No2) | 4.3862e-09 prot_Q6CXK3 [cytoplasm] + pmet_r_3272 [lipid particle] → H+ [lipid particle] + palmitate [lipid particle] + diglyceride (1-18:0, 2-16:1) [lipid particle] | several | - | TGL4 | -
r_3272No3: TAG lipase (1-18:0, 2-16:1, 3-16:0), lipid particle (No3) | 4.3862e-09 prot_Q6CX94 [cytoplasm] + pmet_r_3272 [lipid particle] → H+ [lipid particle] + palmitate [lipid particle] + diglyceride (1-18:0, 2-16:1) [lipid particle] | several | - | TGL3 | -
r_2405: diacylglycerol acyltransferase (1-18:0, 2-18:1, 3-16:0), lipid particle | palmitoyl-CoA + diglyceride (1-18:0, 2-18:1) → CoA + triglyceride (1-18:0, 2-18:1, 3-16:0) | lipid particle | 2.3.1.20, 2.3.1.22 | DGA1 | -
arm_r_3288: TAG lipase (1-18:0, 2-18:1, 3-16:0), lipid particle (arm) | triglyceride (1-18:0, 2-18:1, 3-16:0) + H2O → pmet_r_3288 | lipid particle | - | LDH1 or TGL4 or TGL3 or TGL5 | -
r_3288No1: TAG lipase (1-18:0, 2-18:1, 3-16:0), lipid particle (No1) | 4.3862e-09 prot_Q6CM48 [cytoplasm] + pmet_r_3288 [lipid particle] → H+ [lipid particle] + palmitate [lipid particle] + diglyceride (1-18:0, 2-18:1) [lipid particle] | several | - | LDH1 | -
r_2413: diacylglycerol acyltransferase (1-18:0, 2-18:1, 3-16:1), lipid particle | palmitoleoyl-CoA(4-) + diglyceride (1-18:0, 2-18:1) → CoA + triglyceride (1-18:0, 2-18:1, 3-16:1) | lipid particle | 2.3.1.20, 2.3.1.22 | DGA1 | -
arm_r_3289: TAG lipase (1-18:0, 2-18:1, 3-16:1), lipid particle (arm) | triglyceride (1-18:0, 2-18:1, 3-16:1) + H2O → pmet_r_3289 | lipid particle | - | LDH1 or TGL4 or TGL3 or TGL5 | -
r_3289No1: TAG lipase (1-18:0, 2-18:1, 3-16:1), lipid particle (No1) | 4.3862e-09 prot_Q6CM48 [cytoplasm] + pmet_r_3289 [lipid particle] → H+ [lipid particle] + palmitoleate [lipid particle] + diglyceride (1-18:0, 2-18:1) [lipid particle] | several | - | LDH1 | -
r_2421: diacylglycerol acyltransferase (1-18:0, 2-18:1, 3-18:0), lipid particle | stearoyl-CoA + diglyceride (1-18:0, 2-18:1) → CoA + triglyceride (1-18:0, 2-18:1, 3-18:0) | lipid particle | 2.3.1.20, 2.3.1.22 | DGA1 | -
arm_r_3290: TAG lipase (1-18:0, 2-18:1, 3-18:0), lipid particle (arm) | triglyceride (1-18:0, 2-18:1, 3-18:0) + H2O → pmet_r_3290 | lipid particle | - | LDH1 or TGL4 or TGL3 or TGL5 | -
r_3290No1: TAG lipase (1-18:0, 2-18:1, 3-18:0), lipid particle (No1) | 4.3862e-09 prot_Q6CM48 [cytoplasm] + pmet_r_3290 [lipid particle] → H+ [lipid particle] + stearate [lipid particle] + diglyceride (1-18:0, 2-18:1) [lipid particle] | several | - | LDH1 | -
r_2429: diacylglycerol acyltransferase (1-18:0, 2-18:1, 3-18:1), lipid particle | oleoyl-CoA + diglyceride (1-18:0, 2-18:1) → CoA + triglyceride (1-18:0, 2-18:1, 3-18:1) | lipid particle | 2.3.1.20, 2.3.1.22 | DGA1 | -
arm_r_3291: TAG lipase (1-18:0, 2-18:1, 3-18:1), lipid particle (arm) | triglyceride (1-18:0, 2-18:1, 3-18:1) + H2O → pmet_r_3291 | lipid particle | - | LDH1 or TGL4 or TGL3 or TGL5 | -
r_3291No1: TAG lipase (1-18:0, 2-18:1, 3-18:1), lipid particle (No1) | 4.3862e-09 prot_Q6CM48 [cytoplasm] + pmet_r_3291 [lipid particle] → H+ [lipid particle] + oleate [lipid particle] + diglyceride (1-18:0, 2-18:1) [lipid particle] | several | - | LDH1 | -
r_3302: DAG lipase (1-18:0, 2-18:1), lipid particle | diglyceride (1-18:0, 2-18:1) + H2O → H+ + oleate + 1-monoglyceride (18:0) | lipid particle | 3.1.1.3 | TGL3 | -
r_3291No2: TAG lipase (1-18:0, 2-18:1, 3-18:1), lipid particle (No2) | 4.3862e-09 prot_Q6CXK3 [cytoplasm] + pmet_r_3291 [lipid particle] → H+ [lipid particle] + oleate [lipid particle] + diglyceride (1-18:0, 2-18:1) [lipid particle] | several | - | TGL4 | -
r_3291No3: TAG lipase (1-18:0, 2-18:1, 3-18:1), lipid particle (No3) | 4.3862e-09 prot_Q6CX94 [cytoplasm] + pmet_r_3291 [lipid particle] → H+ [lipid particle] + oleate [lipid particle] + diglyceride (1-18:0, 2-18:1) [lipid particle] | several | - | TGL3 | -
r_3290No2: TAG lipase (1-18:0, 2-18:1, 3-18:0), lipid particle (No2) | 4.3862e-09 prot_Q6CXK3 [cytoplasm] + pmet_r_3290 [lipid particle] → H+ [lipid particle] + stearate [lipid particle] + diglyceride (1-18:0, 2-18:1) [lipid particle] | several | - | TGL4 | -
r_3290No3: TAG lipase (1-18:0, 2-18:1, 3-18:0), lipid particle (No3) | 4.3862e-09 prot_Q6CX94 [cytoplasm] + pmet_r_3290 [lipid particle] → H+ [lipid particle] + stearate [lipid particle] + diglyceride (1-18:0, 2-18:1) [lipid particle] | several | - | TGL3 | -
r_3289No2: TAG lipase (1-18:0, 2-18:1, 3-16:1), lipid particle (No2) | 4.3862e-09 prot_Q6CXK3 [cytoplasm] + pmet_r_3289 [lipid particle] → H+ [lipid particle] + palmitoleate [lipid particle] + diglyceride (1-18:0, 2-18:1) [lipid particle] | several | - | TGL4 | -
r_3289No3: TAG lipase (1-18:0, 2-18:1, 3-16:1), lipid particle (No3) | 4.3862e-09 prot_Q6CX94 [cytoplasm] + pmet_r_3289 [lipid particle] → H+ [lipid particle] + palmitoleate [lipid particle] + diglyceride (1-18:0, 2-18:1) [lipid particle] | several | - | TGL3 | -
r_3288No2: TAG lipase (1-18:0, 2-18:1, 3-16:0), lipid particle (No2) | 4.3862e-09 prot_Q6CXK3 [cytoplasm] + pmet_r_3288 [lipid particle] → H+ [lipid particle] + palmitate [lipid particle] + diglyceride (1-18:0, 2-18:1) [lipid particle] | several | - | TGL4 | -
r_3288No3: TAG lipase (1-18:0, 2-18:1, 3-16:0), lipid particle (No3) | 4.3862e-09 prot_Q6CX94 [cytoplasm] + pmet_r_3288 [lipid particle] → H+ [lipid particle] + palmitate [lipid particle] + diglyceride (1-18:0, 2-18:1) [lipid particle] | several | - | TGL3 | -
r_2406: diacylglycerol acyltransferase (1-18:1, 2-16:1, 3-16:0), lipid particle | palmitoyl-CoA + diglyceride (1-18:1, 2-16:1) → CoA + triglyceride (1-18:1, 2-16:1, 3-16:0) | lipid particle | 2.3.1.20, 2.3.1.22 | DGA1 | -
arm_r_3276: TAG lipase (1-18:1, 2-16:1, 3-16:0), lipid particle (arm) | triglyceride (1-18:1, 2-16:1, 3-16:0) + H2O → pmet_r_3276 | lipid particle | - | LDH1 or TGL4 or TGL3 or TGL5 | -
r_3276No1: TAG lipase (1-18:1, 2-16:1, 3-16:0), lipid particle (No1) | 4.3862e-09 prot_Q6CM48 [cytoplasm] + pmet_r_3276 [lipid particle] → H+ [lipid particle] + palmitate [lipid particle] + diglyceride (1-18:1, 2-16:1) [lipid particle] | several | - | LDH1 | -
r_2414: diacylglycerol acyltransferase (1-18:1, 2-16:1, 3-16:1), lipid particle | palmitoleoyl-CoA(4-) + diglyceride (1-18:1, 2-16:1) → CoA + triglyceride (1-18:1, 2-16:1, 3-16:1) | lipid particle | 2.3.1.20, 2.3.1.22 | DGA1 | -
arm_r_3277: TAG lipase (1-18:1, 2-16:1, 3-16:1), lipid particle (arm) | triglyceride (1-18:1, 2-16:1, 3-16:1) + H2O → pmet_r_3277 | lipid particle | - | LDH1 or TGL4 or TGL3 or TGL5 | -
r_3277No1: TAG lipase (1-18:1, 2-16:1, 3-16:1), lipid particle (No1) | 4.3862e-09 prot_Q6CM48 [cytoplasm] + pmet_r_3277 [lipid particle] → H+ [lipid particle] + palmitoleate [lipid particle] + diglyceride (1-18:1, 2-16:1) [lipid particle] | several | - | LDH1 | -
r_2422: diacylglycerol acyltransferase (1-18:1, 2-16:1, 3-18:0), lipid particle | stearoyl-CoA + diglyceride (1-18:1, 2-16:1) → CoA + triglyceride (1-18:1, 2-16:1, 3-18:0) | lipid particle | 2.3.1.20, 2.3.1.22 | DGA1 | -
arm_r_3278: TAG lipase (1-18:1, 2-16:1, 3-18:0), lipid particle (arm) | triglyceride (1-18:1, 2-16:1, 3-18:0) + H2O → pmet_r_3278 | lipid particle | - | LDH1 or TGL4 or TGL3 or TGL5 | -
r_3278No1: TAG lipase (1-18:1, 2-16:1, 3-18:0), lipid particle (No1) | 4.3862e-09 prot_Q6CM48 [cytoplasm] + pmet_r_3278 [lipid particle] → H+ [lipid particle] + stearate [lipid particle] + diglyceride (1-18:1, 2-16:1) [lipid particle] | several | - | LDH1 | -
r_2430: diacylglycerol acyltransferase (1-18:1, 2-16:1, 3-18:1), lipid particle | oleoyl-CoA + diglyceride (1-18:1, 2-16:1) → CoA + triglyceride (1-18:1, 2-16:1, 3-18:1) | lipid particle | 2.3.1.20, 2.3.1.22 | DGA1 | -
arm_r_3279: TAG lipase (1-18:1, 2-16:1, 3-18:1), lipid particle (arm) | triglyceride (1-18:1, 2-16:1, 3-18:1) + H2O → pmet_r_3279 | lipid particle | - | LDH1 or TGL4 or TGL3 or TGL5 | -
r_3279No1: TAG lipase (1-18:1, 2-16:1, 3-18:1), lipid particle (No1) | 4.3862e-09 prot_Q6CM48 [cytoplasm] + pmet_r_3279 [lipid particle] → H+ [lipid particle] + oleate [lipid particle] + diglyceride (1-18:1, 2-16:1) [lipid particle] | several | - | LDH1 | -
r_3299: DAG lipase (1-18:1, 2-16:1), lipid particle | diglyceride (1-18:1, 2-16:1) + H2O → H+ + palmitoleate + 1-monoglyceride (18:1) | lipid particle | 3.1.1.3 | TGL3 | -
r_3311: MAG lipase (1-18:1), lipid particle | H2O + 1-monoglyceride (18:1) → H+ + oleate + glycerol | lipid particle | 3.1.1.23 | YJU3 | -
r_3279No2: TAG lipase (1-18:1, 2-16:1, 3-18:1), lipid particle (No2) | 4.3862e-09 prot_Q6CXK3 [cytoplasm] + pmet_r_3279 [lipid particle] → H+ [lipid particle] + oleate [lipid particle] + diglyceride (1-18:1, 2-16:1) [lipid particle] | several | - | TGL4 | -
r_3279No3: TAG lipase (1-18:1, 2-16:1, 3-18:1), lipid particle (No3) | 4.3862e-09 prot_Q6CX94 [cytoplasm] + pmet_r_3279 [lipid particle] → H+ [lipid particle] + oleate [lipid particle] + diglyceride (1-18:1, 2-16:1) [lipid particle] | several | - | TGL3 | -
r_3278No2: TAG lipase (1-18:1, 2-16:1, 3-18:0), lipid particle (No2) | 4.3862e-09 prot_Q6CXK3 [cytoplasm] + pmet_r_3278 [lipid particle] → H+ [lipid particle] + stearate [lipid particle] + diglyceride (1-18:1, 2-16:1) [lipid particle] | several | - | TGL4 | -
r_3278No3: TAG lipase (1-18:1, 2-16:1, 3-18:0), lipid particle (No3) | 4.3862e-09 prot_Q6CX94 [cytoplasm] + pmet_r_3278 [lipid particle] → H+ [lipid particle] + stearate [lipid particle] + diglyceride (1-18:1, 2-16:1) [lipid particle] | several | - | TGL3 | -
r_3277No2: TAG lipase (1-18:1, 2-16:1, 3-16:1), lipid particle (No2) | 4.3862e-09 prot_Q6CXK3 [cytoplasm] + pmet_r_3277 [lipid particle] → H+ [lipid particle] + palmitoleate [lipid particle] + diglyceride (1-18:1, 2-16:1) [lipid particle] | several | - | TGL4 | -
r_3277No3: TAG lipase (1-18:1, 2-16:1, 3-16:1), lipid particle (No3) | 4.3862e-09 prot_Q6CX94 [cytoplasm] + pmet_r_3277 [lipid particle] → H+ [lipid particle] + palmitoleate [lipid particle] + diglyceride (1-18:1, 2-16:1) [lipid particle] | several | - | TGL3 | -
r_3276No2: TAG lipase (1-18:1, 2-16:1, 3-16:0), lipid particle (No2) | 4.3862e-09 prot_Q6CXK3 [cytoplasm] + pmet_r_3276 [lipid particle] → H+ [lipid particle] + palmitate [lipid particle] + diglyceride (1-18:1, 2-16:1) [lipid particle] | several | - | TGL4 | -
r_3276No3: TAG lipase (1-18:1, 2-16:1, 3-16:0), lipid particle (No3) | 4.3862e-09 prot_Q6CX94 [cytoplasm] + pmet_r_3276 [lipid particle] → H+ [lipid particle] + palmitate [lipid particle] + diglyceride (1-18:1, 2-16:1) [lipid particle] | several | - | TGL3 | -
r_2407: diacylglycerol acyltransferase (1-18:1, 2-18:1, 3-16:0), lipid particle | palmitoyl-CoA + diglyceride (1-18:1, 2-18:1) → CoA + triglyceride (1-18:1, 2-18:1, 3-16:0) | lipid particle | 2.3.1.20, 2.3.1.22 | DGA1 | -
arm_r_3292: TAG lipase (1-18:1, 2-18:1, 3-16:0), lipid particle (arm) | triglyceride (1-18:1, 2-18:1, 3-16:0) + H2O → pmet_r_3292 | lipid particle | - | LDH1 or TGL4 or TGL3 or TGL5 | -
r_3292No1: TAG lipase (1-18:1, 2-18:1, 3-16:0), lipid particle (No1) | 4.3862e-09 prot_Q6CM48 [cytoplasm] + pmet_r_3292 [lipid particle] → H+ [lipid particle] + palmitate [lipid particle] + diglyceride (1-18:1, 2-18:1) [lipid particle] | several | - | LDH1 | -
r_2415: diacylglycerol acyltransferase (1-18:1, 2-18:1, 3-16:1), lipid particle | palmitoleoyl-CoA(4-) + diglyceride (1-18:1, 2-18:1) → CoA + triglyceride (1-18:1, 2-18:1, 3-16:1) | lipid particle | 2.3.1.20, 2.3.1.22 | DGA1 | -
arm_r_3293: TAG lipase (1-18:1, 2-18:1, 3-16:1), lipid particle (arm) | triglyceride (1-18:1, 2-18:1, 3-16:1) + H2O → pmet_r_3293 | lipid particle | - | LDH1 or TGL4 or TGL3 or TGL5 | -
r_3293No1: TAG lipase (1-18:1, 2-18:1, 3-16:1), lipid particle (No1) | 4.3862e-09 prot_Q6CM48 [cytoplasm] + pmet_r_3293 [lipid particle] → H+ [lipid particle] + palmitoleate [lipid particle] + diglyceride (1-18:1, 2-18:1) [lipid particle] | several | - | LDH1 | -
r_2423: diacylglycerol acyltransferase (1-18:1, 2-18:1, 3-18:0), lipid particle | stearoyl-CoA + diglyceride (1-18:1, 2-18:1) → CoA + triglyceride (1-18:1, 2-18:1, 3-18:0) | lipid particle | 2.3.1.20, 2.3.1.22 | DGA1 | -
arm_r_3294: TAG lipase (1-18:1, 2-18:1, 3-18:0), lipid particle (arm) | triglyceride (1-18:1, 2-18:1, 3-18:0) + H2O → pmet_r_3294 | lipid particle | - | LDH1 or TGL4 or TGL3 or TGL5 | -
r_3294No1: TAG lipase (1-18:1, 2-18:1, 3-18:0), lipid particle (No1) | 4.3862e-09 prot_Q6CM48 [cytoplasm] + pmet_r_3294 [lipid particle] → H+ [lipid particle] + stearate [lipid particle] + diglyceride (1-18:1, 2-18:1) [lipid particle] | several | - | LDH1 | -
r_2431: diacylglycerol acyltransferase (1-18:1, 2-18:1, 3-18:1), lipid particle | oleoyl-CoA + diglyceride (1-18:1, 2-18:1) → CoA + triglyceride (1-18:1, 2-18:1, 3-18:1) | lipid particle | 2.3.1.20, 2.3.1.22 | DGA1 | -
arm_r_3295: TAG lipase (1-18:1, 2-18:1, 3-18:1), lipid particle (arm) | triglyceride (1-18:1, 2-18:1, 3-18:1) + H2O → pmet_r_3295 | lipid particle | - | LDH1 or TGL4 or TGL3 or TGL5 | -
r_3295No1: TAG lipase (1-18:1, 2-18:1, 3-18:1), lipid particle (No1) | 4.3862e-09 prot_Q6CM48 [cytoplasm] + pmet_r_3295 [lipid particle] → H+ [lipid particle] + oleate [lipid particle] + diglyceride (1-18:1, 2-18:1) [lipid particle] | several | - | LDH1 | -
r_3303: DAG lipase (1-18:1, 2-18:1), lipid particle | diglyceride (1-18:1, 2-18:1) + H2O → H+ + oleate + 1-monoglyceride (18:1) | lipid particle | 3.1.1.3 | TGL3 | -
r_3295No2: TAG lipase (1-18:1, 2-18:1, 3-18:1), lipid particle (No2) | 4.3862e-09 prot_Q6CXK3 [cytoplasm] + pmet_r_3295 [lipid particle] → H+ [lipid particle] + oleate [lipid particle] + diglyceride (1-18:1, 2-18:1) [lipid particle] | several | - | TGL4 | -
r_3295No3: TAG lipase (1-18:1, 2-18:1, 3-18:1), lipid particle (No3) | 4.3862e-09 prot_Q6CX94 [cytoplasm] + pmet_r_3295 [lipid particle] → H+ [lipid particle] + oleate [lipid particle] + diglyceride (1-18:1, 2-18:1) [lipid particle] | several | - | TGL3 | -
r_3294No2: TAG lipase (1-18:1, 2-18:1, 3-18:0), lipid particle (No2) | 4.3862e-09 prot_Q6CXK3 [cytoplasm] + pmet_r_3294 [lipid particle] → H+ [lipid particle] + stearate [lipid particle] + diglyceride (1-18:1, 2-18:1) [lipid particle] | several | - | TGL4 | -
r_3294No3: TAG lipase (1-18:1, 2-18:1, 3-18:0), lipid particle (No3) | 4.3862e-09 prot_Q6CX94 [cytoplasm] + pmet_r_3294 [lipid particle] → H+ [lipid particle] + stearate [lipid particle] + diglyceride (1-18:1, 2-18:1) [lipid particle] | several | - | TGL3 | -
r_3293No2: TAG lipase (1-18:1, 2-18:1, 3-16:1), lipid particle (No2) | 4.3862e-09 prot_Q6CXK3 [cytoplasm] + pmet_r_3293 [lipid particle] → H+ [lipid particle] + palmitoleate [lipid particle] + diglyceride (1-18:1, 2-18:1) [lipid particle] | several | - | TGL4 | -
r_3293No3: TAG lipase (1-18:1, 2-18:1, 3-16:1), lipid particle (No3) | 4.3862e-09 prot_Q6CX94 [cytoplasm] + pmet_r_3293 [lipid particle] → H+ [lipid particle] + palmitoleate [lipid particle] + diglyceride (1-18:1, 2-18:1) [lipid particle] | several | - | TGL3 | -
r_3292No2: TAG lipase (1-18:1, 2-18:1, 3-16:0), lipid particle (No2) | 4.3862e-09 prot_Q6CXK3 [cytoplasm] + pmet_r_3292 [lipid particle] → H+ [lipid particle] + palmitate [lipid particle] + diglyceride (1-18:1, 2-18:1) [lipid particle] | several | - | TGL4 | -
r_3292No3: TAG lipase (1-18:1, 2-18:1, 3-16:0), lipid particle (No3) | 4.3862e-09 prot_Q6CX94 [cytoplasm] + pmet_r_3292 [lipid particle] → H+ [lipid particle] + palmitate [lipid particle] + diglyceride (1-18:1, 2-18:1) [lipid particle] | several | - | TGL3 | -